Organism: Chitinophaga lutea. Proteins placed by automatic annotation (unreviewed entries).

Member: tRNA-guanosine(34) preQ1 transglycosylase (EC 2.4.2.29). Genes: tgt (EGT74_22915, A0A3N4PXF0)
  7-aminomethyl-7-carbaguanine + guanosine(34) in tRNA = 7-aminomethyl-7-carbaguanosine(34) in tRNA + guanine [RHEA:24104]
Member: S-adenosylmethionine:tRNA ribosyltransferase-isomerase (EC 2.4.99.17). Genes: queA (EGT74_22655, A0A3N4PM51)
  7-aminomethyl-7-carbaguanosine(34) in tRNA + S-adenosyl-L-methionine = epoxyqueuosine(34) in tRNA + adenine + L-methionine + 2 H(+) [RHEA:32155]
Member: epoxyqueuosine reductase (EC 1.17.99.6). Genes: queG (EGT74_26005, A0A3N4PED4)
  epoxyqueuosine(34) in tRNA + AH2 = queuosine(34) in tRNA + A + H2O [RHEA:32159]

Pathway: tRNA-queuosine biosynthesis (trna modification) in Chitinophaga lutea.
